Porphyrin and chlorophyll metabolism in Xanthomonas phaseoli pv. manihotis str. CIO151
Subsystem of Xam_Biomass&Xanthan(completed_mar15)_model (davidoctaviobotero/Xpm_metabolic_model), a genome-scale metabolic model of Xanthomonas phaseoli pv. manihotis str. CIO151. It holds 4 reactions and 5 genes.
The model file names no subsystems; reactions are grouped by the subsystem or pathway that their identifiers have in BiGG, VMH, KEGG or MetaCyc, so a group may be only a fragment of its pathway.

reaction | equation | compartment | EC | gene rule | PMID
Cob(I)yrinic acid a,c-diamide adenosyltransferase | ATP C10H12N5O13P3 + Cob(I)yrinate a,c diamide + H+ <=> Adenosyl cobyrinate diamide + Inorganic triphosphate | cytosol | 2.5.1.17 | 1185660.4.peg.2929 or 1185660.4.peg.2885 | -
Ferroxidase | 4 Fe2+ + 4 H+ + O2 => 4 Iron (Fe3+) + 2 H2O | cytosol | 1.16.3.1 | 1185660.4.peg.2856 | -
precorrin-8X methylmutase | Cobalt-precorrin 8 + H+ <=> cobn | cytosol | 5.4.1.2, 5.4.99.60 | 1185660.4.peg.3788 | -
Uroporphyrinogen decarboxylase (uroporphyrinogen I) | 4 H+ + Uroporphyrinogen I <=> 4 CO2 + Coproporphyrinogen I | cytosol | 4.1.1.37 | 1185660.4.peg.2745 | -